Coenzyme F0 biosynthesis in Candidatus Nitrosotalea okcheonensis

Class: Cofactor biosynthesis. Proteins placed by automatic annotation (unreviewed entries).

Member: 5-amino-6-(D-ribitylamino)uracil--L-tyrosine 4-hydroxyphenyl transferase (EC 2.5.1.147). Genes: cofH (NCS_11185, A0A2H1FF43)
  5-amino-6-(D-ribitylamino)uracil + L-tyrosine + S-adenosyl-L-methionine = 5-amino-5-(4-hydroxybenzyl)-6-(D-ribitylimino)-5,6-dihydrouracil + 2-iminoacetate + 5'-deoxyadenosine + L-methionine + H(+) [RHEA:55200]
Member: 7,8-didemethyl-8-hydroxy-5-deazariboflavin synthase (EC 4.3.1.32). Genes: cofG (NCS_11184, A0A2H1FF46)
  5-amino-5-(4-hydroxybenzyl)-6-(D-ribitylimino)-5,6-dihydrouracil + S-adenosyl-L-methionine = 7,8-didemethyl-8-hydroxy-5-deazariboflavin + 5'-deoxyadenosine + L-methionine + NH4(+) + H(+) [RHEA:55204]
